2-deoxy-D-ribose 1-phosphate degradation in Anoxybacillus ayderensis

Class: Carbohydrate degradation. Proteins placed by automatic annotation (unreviewed entries).

Sub-pathway: D-glyceraldehyde 3-phosphate and acetaldehyde from 2-deoxy-alpha-D-ribose 1-phosphate
Step 2 of 2: deoxyribose-phosphate aldolase (EC 4.1.2.4). Genes: deoC (JV16_01408, A0A0D0G7S7)
  2-deoxy-D-ribose 5-phosphate = D-glyceraldehyde 3-phosphate + acetaldehyde [RHEA:12821]
